Pathway: Alanine, aspartate and glutamate metabolism - Frigidibacter mobilis
KEGG pathway daa00250
Organism: Frigidibacter mobilis (Prokaryotes > Bacteria > Alphaproteobacteria > Frigidibacter)
Derived from the reference map by orthology, which does not show that the pathway is active here.
Class: Metabolism > Amino acid metabolism

## GABA (gamma-Aminobutyrate) shunt (module M00027, partly present)
1) L-Glutamate => 4-Aminobutanoate. Reaction R00261. No gene is listed for this step.
2) 4-Aminobutanoate <=> Succinate semialdehyde. 4-Aminobutanoate + 2-Oxoglutarate <=> Succinate semialdehyde + L-Glutamate (R01648, EC 2.6.1.19). Catalysed by 4-aminobutyrate aminotransferase: AKL17_2036. Alternatively: 4-Aminobutanoate + Pyruvate <=> Succinate semialdehyde + L-Alanine (R10178, EC 2.6.1.96). Catalysed by 4-aminobutyrate---pyruvate transaminase: AKL17_0232, AKL17_1456.
3) Succinate semialdehyde => Succinate. Succinate semialdehyde + NAD+ + H2O <=> Succinate + NADH + H+ (R00713, EC 1.2.1.16). Catalysed by succinate-semialdehyde dehydrogenase / glutarate-semialdehyde dehydrogenase: AKL17_3218, AKL17_0660, AKL17_3269, AKL17_3136, AKL17_1355, AKL17_3066. Alternatively: Succinate semialdehyde + NADP+ + H2O <=> Succinate + NADPH + H+ (R00714, EC 1.2.1.16, 1.2.1.79). Catalysed by succinate-semialdehyde dehydrogenase / glutarate-semialdehyde dehydrogenase: AKL17_3218, AKL17_0660, AKL17_3269, AKL17_3136, AKL17_1355, AKL17_3066.

## Further reactions
- L-Glutamate <=> Ammonia + 2-Oxoglutarate. L-Glutamate + NAD+ + H2O <=> 2-Oxoglutarate + Ammonia + NADH + H+ (R00243, EC 1.4.1.3). Catalysed by glutamate dehydrogenase (NAD(P)+): AKL17_2745.
- L-Glutamate <=> Ammonia + 2-Oxoglutarate. L-Glutamate + NADP+ + H2O <=> 2-Oxoglutarate + Ammonia + NADPH + H+ (R00248, EC 1.4.1.13, 1.4.1.3). Catalysed by glutamate dehydrogenase (NAD(P)+): AKL17_2745; glutamate synthase (NADPH) large chain: AKL17_4286; glutamate synthase (NADPH) small chain: AKL17_4289.
- L-Glutamine + 2-Oxoglutarate => L-Glutamate. 2 L-Glutamate + NADP+ <=> L-Glutamine + 2-Oxoglutarate + NADPH + H+ (R00114, EC 1.4.1.13). Catalysed by glutamate synthase (NADPH) large chain: AKL17_4286; glutamate synthase (NADPH) small chain: AKL17_4289.
- L-Glutamate => L-Glutamine. ATP + L-Glutamate + Ammonia <=> ADP + Orthophosphate + L-Glutamine (R00253, EC 6.3.1.2). Catalysed by glutamine synthetase: AKL17_1460, AKL17_1462, AKL17_0577, AKL17_2648.
- L-Glutamine => Ammonia + L-Glutamate. L-Glutamine + H2O <=> L-Glutamate + Ammonia (R00256, EC 3.5.1.2, 6.3.5.5). Catalysed by carbamoyl-phosphate synthase large subunit: AKL17_1154; carbamoyl-phosphate synthase small subunit: AKL17_2689; phosphoribosylformylglycinamidine synthase subunit PurQ / glutaminase: AKL17_1857.
- L-Glutamine => Carbamoyl phosphate. 2 ATP + L-Glutamine + HCO3- + H2O <=> 2 ADP + Orthophosphate + L-Glutamate + Carbamoyl phosphate (R00575, EC 6.3.5.5). Catalysed by carbamoyl-phosphate synthase large subunit: AKL17_1154; carbamoyl-phosphate synthase small subunit: AKL17_2689.
- L-Glutamine => D-Glucosamine 6-phosphate. L-Glutamine + D-Fructose 6-phosphate <=> L-Glutamate + D-Glucosamine 6-phosphate (R00768, EC 2.6.1.16). Catalysed by glutamine---fructose-6-phosphate transaminase (isomerizing): AKL17_2337.
- L-Glutamine => 5-Phosphoribosylamine. 5-Phosphoribosylamine + Diphosphate + L-Glutamate <=> L-Glutamine + 5-Phospho-alpha-D-ribose 1-diphosphate + H2O (R01072, EC 2.4.2.14). Catalysed by amidophosphoribosyltransferase: AKL17_2195.
- (S)-1-Pyrroline-5-carboxylate <=> L-Glutamate. (S)-1-Pyrroline-5-carboxylate + NAD+ + 2 H2O <=> L-Glutamate + NADH + H+ (R00707, EC 1.2.1.88). Catalysed by RHH-type transcriptional regulator, proline utilization regulon repressor / proline dehydrogenase / delta 1-pyrroline-5-carboxylate dehydrogenase: AKL17_3022.
- (S)-1-Pyrroline-5-carboxylate <=> L-Glutamate. (S)-1-Pyrroline-5-carboxylate + NADP+ + 2 H2O <=> L-Glutamate + NADPH + H+ (R00708, EC 1.2.1.88). Catalysed by RHH-type transcriptional regulator, proline utilization regulon repressor / proline dehydrogenase / delta 1-pyrroline-5-carboxylate dehydrogenase: AKL17_3022.
- Pyruvate => L-Alanine. L-Alanine + NAD+ + H2O <=> Pyruvate + Ammonia + NADH + H+ (R00396, EC 1.4.1.1). Catalysed by alanine dehydrogenase: AKL17_3581.
- L-Alanine => Pyruvate. L-Alanine + Glyoxylate <=> Pyruvate + Glycine (R00369, EC 2.6.1.44). Catalysed by alanine-glyoxylate transaminase / serine-glyoxylate transaminase / serine-pyruvate transaminase: AKL17_3039.
- L-Aspartate <=> Oxaloacetate. L-Aspartate + 2-Oxoglutarate <=> Oxaloacetate + L-Glutamate (R00355, EC 2.6.1.1). Catalysed by aspartate aminotransferase: AKL17_1244, AKL17_3605; aspartate aminotransferase: AKL17_0337.
- L-Asparagine => L-Aspartate. L-Asparagine + H2O <=> L-Aspartate + Ammonia (R00485, EC 3.5.1.1). Catalysed by L-asparaginase: AKL17_2265.
- L-Aspartate => N6-(1,2-Dicarboxyethyl)-AMP. GTP + IMP + L-Aspartate <=> GDP + Orthophosphate + N6-(1,2-Dicarboxyethyl)-AMP (R01135, EC 6.3.4.4). Catalysed by adenylosuccinate synthase: AKL17_2744.
- N6-(1,2-Dicarboxyethyl)-AMP => Fumarate. N6-(1,2-Dicarboxyethyl)-AMP <=> Fumarate + AMP (R01083, EC 4.3.2.2). Catalysed by adenylosuccinate lyase: AKL17_2651.
- L-Aspartate => N-Carbamoyl-L-aspartate. Carbamoyl phosphate + L-Aspartate <=> Orthophosphate + N-Carbamoyl-L-aspartate (R01397, EC 2.1.3.2). Catalysed by aspartate carbamoyltransferase catalytic subunit: AKL17_4216.
- L-Aspartate => N-(L-Arginino)succinate. ATP + L-Citrulline + L-Aspartate <=> AMP + Diphosphate + N-(L-Arginino)succinate (R01954, EC 6.3.4.5). Catalysed by argininosuccinate synthase: AKL17_4556.
- N-(L-Arginino)succinate => Fumarate. N-(L-Arginino)succinate <=> Fumarate + L-Arginine (R01086, EC 4.3.2.1). Catalysed by argininosuccinate lyase: AKL17_0165, AKL17_2258.
